Clusters of the STRING functional association network
Organism: Martinezella rhizogenes

Mixed, incl. Prosthetic group metabolic process, and Metallochaperone activity: mobB, MobA, AQS61610.1, AQS61611.1, moaA, AQS61612.1, AQS61615.1, moaC, MoaD, AQS62157.1, AQS62517.1, moaB, AQS63051.1, MoeB, AQS63054.1, AQS63739.1, AQS63740.1, AQS65209.1, AQS65030.1
Prosthetic group metabolic process, and Metallochaperone activity: mobB, MobA, AQS61610.1, AQS61611.1, moaA, AQS61612.1, AQS61615.1, moaC, MoaD, AQS62157.1, AQS62517.1, moaB
Molybdenum cofactor biosynthesis, and Sulfur relay system: moaA, AQS61615.1, moaC, MoaD, AQS62157.1, moaB
Mixed, incl. rRNA base methylation, and Glycosyl hydrolases family 25: AQS62147.1, AQS62148.1, AQS63235.1, rlmJ, AQS62924.1, AQS63365.1, AQS62926.1, AQS63366.1
Ribosomal small subunit biogenesis, and tRNA pseudouridine synthesis: rimP, AQS63039.1, infB, rbfA, truB
Mixed, incl. Penicillin binding, and Stress response: AQS61120.1, AQS61121.1, AQS61422.1, AQS61423.1, AQS61424.1, AQS61425.1, AQS61426.1, BlaOXA, AQS62321.1, AQS62792.1, AQS64560.1, AQS64562.1, AQS64563.1, AQS64564.1, PbpC, AQS64565.1, AQS64568.1
Mixed, incl. Antibiotic catabolic process, and Hsp20/alpha crystallin family: AQS61120.1, AQS61121.1, AQS61422.1, AQS61423.1, AQS61424.1, AQS61425.1, AQS61426.1, BlaOXA, AQS62321.1, AQS62792.1
Mixed, incl. DNA polymerase III, clamp loader complex, gamma/delta/delta subunit, C-terminal, and Trypsin-like peptidase domain: AQS61422.1, AQS61423.1, AQS61424.1, AQS61425.1, AQS61426.1
Mixed, incl. Antibiotic catabolic process, and Hsp20/alpha crystallin family: AQS61120.1, AQS61121.1, BlaOXA, AQS62321.1, AQS62792.1
Mixed, incl. YbaK/aminoacyl-tRNA synthetase-associated domain, and Regulation of proteolysis: AQS64560.1, AQS64562.1, AQS64563.1, AQS64564.1, PbpC
Mixed, incl. Tetrahydrofolate interconversion, and TrkA-C domain: AQS61221.1, AQS62641.1, AQS62642.1, AQS62643.1, AQS62644.1, AQS63324.1, AQS62645.1, AQS63753.1, AQS63754.1, AQS63755.1, AQS64535.1, AQS64536.1, AQS64537.1, AQS65300.1
Tetrahydrofolate interconversion, and Cellular response to pH: AQS62641.1, AQS63753.1, AQS64535.1, AQS64536.1, AQS64537.1
Mixed, incl. Enterobacterial common antigen metabolic process, and Protein tyrosine kinase activity: AQS62642.1, AQS62643.1, AQS62644.1, AQS63324.1, AQS62645.1
Mostly uncharacterized, incl. Porin activity, and Bacterial transglutaminase-like cysteine proteinase BTLCP: B0909_00705, AQS60954.1, AQS60958.1, AQS60959.1, AQS60963.1, AQS60966.1, AQS61129.1, AQS61130.1, AQS61174.1, AQS61309.1, AQS61335.1, AQS61496.1, AQS61546.1, AQS61560.1, AQS61574.1, AQS61599.1, AQS61667.1, AQS61693.1, AQS61694.1, AQS61728.1, AQS63212.1, AQS61972.1, AQS61990.1, AQS62123.1, AQS62153.1, AQS62183.1, AQS62215.1, AQS62242.1, AQS62243.1, AQS62327.1, AQS62328.1, AQS62332.1, AQS62333.1, AQS62389.1, AQS62432.1, AQS62448.1, AQS63290.1, AQS63298.1, AQS62525.1, AQS63304.1, AQS62572.1, B0909_11160, AQS62791.1, AQS62825.1, AQS63360.1, B0909_13635, AQS63513.1, AQS63903.1, AQS64071.1, AQS65294.1, AQS64507.1, AQS64533.1, ZapA, AQS64555.1, AQS64636.1, AQS64641.1
Mostly uncharacterized, incl. Porin activity, and Bacterial transglutaminase-like cysteine proteinase BTLCP: B0909_00705, AQS60954.1, AQS60958.1, AQS60963.1, AQS61129.1, AQS61174.1, AQS61309.1, AQS61335.1, AQS61496.1, AQS61546.1, AQS61560.1, AQS61574.1, AQS61599.1, AQS61667.1, AQS61693.1, AQS61694.1, AQS61972.1, AQS62123.1, AQS62153.1, AQS62183.1, AQS62215.1, AQS62242.1, AQS62243.1, AQS62327.1, AQS62328.1, AQS62332.1, AQS62333.1, AQS62389.1, AQS62432.1, AQS62448.1, AQS63290.1, AQS63298.1, AQS62572.1, B0909_11160, AQS62791.1, AQS62825.1, AQS63360.1, B0909_13635, AQS63513.1, AQS64071.1, AQS65294.1, AQS64507.1, AQS64533.1, ZapA, AQS64555.1, AQS64636.1, AQS64641.1
Mixed, incl. Porin activity, and Bacterial transglutaminase-like cysteine proteinase BTLCP: B0909_00705, AQS60954.1, AQS60958.1, AQS60963.1, AQS61129.1, AQS61174.1, AQS61309.1, AQS61335.1, AQS61496.1, AQS61546.1, AQS61560.1, AQS61574.1, AQS61599.1, AQS61667.1, AQS61972.1, AQS62123.1, AQS62153.1, AQS62183.1, AQS62215.1, AQS62242.1, AQS62243.1, AQS62327.1, AQS62328.1, AQS62332.1, AQS62333.1, AQS62389.1, AQS62432.1, AQS62448.1, AQS63290.1, AQS63298.1, AQS62572.1, B0909_11160, AQS62791.1, AQS62825.1, AQS63360.1, B0909_13635, AQS63513.1, AQS65294.1, AQS64507.1, AQS64555.1, AQS64636.1, AQS64641.1
Mixed, incl. Porin activity, and Invasion associated locus B (IalB) protein: AQS60954.1, AQS60958.1, AQS60963.1, AQS61129.1, AQS61174.1, AQS61309.1, AQS61496.1, AQS61546.1, AQS61560.1, AQS61574.1, AQS61599.1, AQS61667.1, AQS61972.1, AQS62153.1, AQS62183.1, AQS62215.1, AQS62242.1, AQS62243.1, AQS62327.1, AQS62328.1, AQS62432.1, AQS62448.1, AQS63290.1, AQS63298.1, AQS62572.1, B0909_11160, AQS62791.1, B0909_13635, AQS63513.1, AQS65294.1, AQS64507.1, AQS64555.1, AQS64636.1, AQS64641.1
Mixed, incl. Porin, and Invasion associated locus B (IalB) protein: AQS60954.1, AQS60963.1, AQS61129.1, AQS61309.1, AQS61496.1, AQS61546.1, AQS61560.1, AQS61574.1, AQS61599.1, AQS61667.1, AQS61972.1, AQS62153.1, AQS62183.1, AQS62242.1, AQS62243.1, AQS63290.1, AQS62572.1, B0909_11160, AQS62791.1, B0909_13635, AQS63513.1, AQS64507.1, AQS64636.1, AQS64641.1
Mixed, incl. Porin, and Protein serine/threonine kinase activity: AQS61309.1, AQS61496.1, AQS61546.1, AQS61599.1, AQS61667.1, AQS61972.1, AQS62183.1, AQS62572.1, B0909_11160, B0909_13635, AQS63513.1, AQS64641.1
Translocation: secE, secY, SecG, YajC, secA
Mixed, incl. Invasion associated locus B (IalB) protein, and SPOR domain: AQS61309.1, AQS61496.1, AQS61546.1, AQS61599.1, AQS61667.1, AQS62572.1, B0909_13635
Mixed, incl. Porin, and Invasion associated locus B (IalB) protein: AQS60954.1, AQS60963.1, AQS61560.1, AQS61574.1, AQS62153.1, AQS62242.1, AQS62243.1, AQS63290.1, AQS62791.1, AQS64507.1, AQS64636.1
Mixed, incl. Invasion associated locus B (IalB) protein, and Bacterial transglutaminase-like cysteine proteinase BTLCP: AQS60963.1, AQS61560.1, AQS61574.1, AQS63290.1, AQS64507.1
Mixed, incl. Sister chromatid cohesion, and Cellular response to aldehyde: AQS60958.1, AQS62215.1, AQS62327.1, AQS62328.1, AQS62432.1, AQS65294.1
Mixed, incl. Trp repressor/replication initiator, and Bacterial transglutaminase-like cysteine proteinase BTLCP: AQS60959.1, AQS60966.1, AQS62525.1, AQS63304.1, AQS63903.1
Mixed, incl. Glyoxalase-like domain, and Branched-chain amino acid transport protein (AzlD): AQS63176.1, AQS61932.1, AQS63211.1, AQS61959.1, AQS62020.1
Peptidoglycan L,D-transpeptidase activity, and Peptidoglycan turnover: AQS63066.1, AQS61065.1, AQS61223.1, AQS61244.1, AQS63184.1, AQS61965.1, AQS61966.1, AQS62119.1, AQS62403.1, AQS62404.1, AQS62955.1, AQS63688.1, AQS65296.1, AQS65356.1, AQS64907.1
Peptidoglycan L,D-transpeptidase activity, and OmpA-like transmembrane domain: AQS63066.1, AQS61223.1, AQS61965.1, AQS61966.1, AQS62403.1, AQS62404.1, AQS62955.1, AQS63688.1, AQS65356.1, AQS64907.1
L,D-transpeptidase catalytic domain, and Serine-type endopeptidase activity: AQS61965.1, AQS61966.1, AQS62403.1, AQS62404.1, AQS62955.1
Mostly uncharacterized, incl. Regulation of cell death, and Type II protein secretion system complex: AQS61562.1, AQS61563.1, AQS61577.1, AQS61971.1, AQS62060.1, AQS62061.1, AQS62062.1, AQS62063.1, AQS62065.1, AQS63255.1, AQS62927.1, B0909_12385, AQS62929.1, CpaB, AQS62931.1, AQS62932.1, AQS62933.1, AQS62934.1, AQS62935.1, AQS62936.1, AQS62937.1, AQS62986.1, AQS63381.1, AQS64431.1, AQS64494.1, AQS64524.1, AQS64707.1, AQS64714.1, AQS64715.1, AQS64945.1
Mixed, incl. Type II protein secretion system complex, and Type II secretion system (T2SS), protein F: AQS61577.1, AQS61971.1, AQS63255.1, AQS62927.1, B0909_12385, AQS62929.1, CpaB, AQS62931.1, AQS62932.1, AQS62933.1, AQS62934.1, AQS62935.1, AQS62936.1, AQS62937.1, AQS62986.1, AQS63381.1, AQS64524.1
Mixed, incl. Type II secretion system (T2SS), protein F, and TadE-like protein: B0909_12385, AQS62929.1, CpaB, AQS62931.1, AQS62932.1, AQS62933.1, AQS62934.1, AQS62935.1, AQS62936.1, AQS62986.1, AQS63381.1
Mixed, incl. Type II secretion system (T2SS), protein F, and Type II protein secretion system complex: CpaB, AQS62931.1, AQS62933.1, AQS62934.1, AQS62935.1, AQS62936.1
ATP synthesis: AQS62510.1, AQS62511.1, atpE, atpB, AQS64179.1
Mixed, incl. Soluble ligand binding domain, and Glycosyl transferase 4-like: AQS62061.1, AQS62062.1, AQS62063.1, AQS62065.1, AQS64431.1
Mixed, incl. Activator, and NnrU protein: AQS61094.1, AQS61095.1, AQS61593.1, AQS62105.1, AQS62106.1, AQS62338.1
Uncharacterised 5xTM membrane BCR, YitT family COG1284, and Methyltransferase domain: AQS62729.1, AQS62730.1, AQS63336.1, AQS62731.1, AQS62732.1
Mixed, incl. dUMP metabolic process, and Mechanosensitive ion channel: AQS62216.1, AQS62217.1, AQS62218.1, AQS63247.1, AQS62219.1, AQS62220.1
Mixed, incl. Gas transport, and Penicillin and cephalosporin biosynthesis: AQS61011.1, AQS63091.1, AQS63092.1, AQS62764.1, AQS62765.1
Mostly uncharacterized, incl. MOSC domain, and Cell-cell signaling: AQS61245.1, AQS61324.1, AQS63174.1, AQS63175.1, AQS63249.1, AQS62225.1, AQS62226.1, AQS62699.1, AQS63332.1, AQS62945.1, AQS63369.1, AQS63046.1, AQS64424.1
